7-cyano-7-deazaguanine biosynthesis in Stygiolobus azoricus

Class: Purine metabolism. Proteins placed by automatic annotation (unreviewed entries).

Member: 7-carboxy-7-deazaguanine synthase (EC 4.3.99.3). Genes: queE (D1868_05410, A0A650CRN5)
  6-carboxy-5,6,7,8-tetrahydropterin + H(+) = 7-carboxy-7-carbaguanine + NH4(+) [RHEA:27974]
Member: 7-cyano-7-deazaguanine synthase (EC 6.3.4.20). Genes: queC (D1868_08555, A0A650CQB2)
  7-carboxy-7-carbaguanine + NH4(+) + 2 ATP = 7-cyano-7-carbaguanine + 2 AMP + 2 diphosphate + 2 H(+) [RHEA:27982]
